# RNA processing > organelle machinery > post-transcriptional gene expression regulation > plastidial transcript stability factor (HCF107)

Organism: Selaginella moellendorffii
Source: MapMan bin assignment (PLAZA 5.0)

Genes assigned to this bin (1):
- SMO115G0152

Identifier: 16.11.5.5
Parent bin: RNA processing > organelle machinery > post-transcriptional gene expression regulation
